Organism: Steinernema glaseri. Proteins placed by automatic annotation (unreviewed entries).

Sub-pathway: acetyl-CoA from acetate
Step 1 of 2: acetate kinase (EC 2.7.2.1). Genes: A0A1I8AVV5
  acetate + ATP = acetyl phosphate + ADP [RHEA:11352]

Pathway: acetyl-CoA biosynthesis (metabolic intermediate biosynthesis) in Steinernema glaseri.
